Organism: Aphis craccivora. Proteins placed by automatic annotation (unreviewed entries).

Sub-pathway: nicotinate D-ribonucleotide from nicotinate
Step 1 of 1: nicotinate phosphoribosyltransferase (EC 6.3.4.21). Genes: FWK35_00006172 (A0A6G0Z193)
  5-phospho-alpha-D-ribose 1-diphosphate + nicotinate + ATP + H2O = nicotinate beta-D-ribonucleotide + ADP + phosphate + diphosphate [RHEA:36163]

Sub-pathway: deamido-NAD(+) from nicotinate D-ribonucleotide
Step 1 of 1: nicotinate-nucleotide adenylyltransferase (EC 2.7.7.18); nicotinamide-nucleotide adenylyltransferase (EC 2.7.7.1). Genes: FWK35_00004366 (A0A6G0YX11)
  nicotinate beta-D-ribonucleotide + ATP + H(+) = deamido-NAD(+) + diphosphate [RHEA:22860]
  beta-nicotinamide D-ribonucleotide + ATP + H(+) = diphosphate + NAD(+) [RHEA:21360]

Sub-pathway: NAD(+) from deamido-NAD(+) (L-Gln route)
Step 1 of 1: NAD(+) synthase (glutamine-hydrolyzing) (EC 6.3.5.1). Genes: FWK35_00010409 (A0A6G0YD77)
  deamido-NAD(+) + L-glutamine + ATP + H2O = L-glutamate + AMP + diphosphate + NAD(+) + H(+) [RHEA:24384]

Not placed at a step:
Other members. Genes: FWK35_00029415 (A0A6G0VV24)

Pathway: NAD(+) biosynthesis (cofactor biosynthesis) in Aphis craccivora.
